Organism: Sedimentibacter saalensis. Proteins placed by automatic annotation (unreviewed entries).

Sub-pathway: N(2)-acetyl-L-ornithine from L-glutamate
Step 1 of 4: amino-acid N-acetyltransferase (EC 2.3.1.1); glutamate N-acetyltransferase (EC 2.3.1.35). Genes: argJ (LY60_01162, A0A562JE59)
  L-glutamate + acetyl-CoA = N-acetyl-L-glutamate + CoA + H(+) [RHEA:24292]
  N(2)-acetyl-L-ornithine + L-glutamate = N-acetyl-L-glutamate + L-ornithine [RHEA:15349]
Step 2 of 4: acetylglutamate kinase (EC 2.7.2.8). Genes: argB (LY60_01163, A0A562JE45)
  N-acetyl-L-glutamate + ATP = N-acetyl-L-glutamyl 5-phosphate + ADP [RHEA:14629]
Step 3 of 4: N-acetyl-gamma-glutamyl-phosphate reductase (EC 1.2.1.38). Genes: argC (LY60_01161, A0A562JE31)
  N-acetyl-L-glutamate 5-semialdehyde + phosphate + NADP(+) = N-acetyl-L-glutamyl 5-phosphate + NADPH + H(+) [RHEA:21588]
Step 4 of 4: acetylornithine transaminase (EC 2.6.1.11). Genes: argD (LY60_01164, A0A562JE51)
  N(2)-acetyl-L-ornithine + 2-oxoglutarate = N-acetyl-L-glutamate 5-semialdehyde + L-glutamate [RHEA:18049]

Sub-pathway: carbamoyl phosphate from bicarbonate
Step 1 of 1: carbamoyl-phosphate synthase (glutamine-hydrolyzing) (EC 6.3.5.5). Genes: carA (LY60_02165, A0A562J9I2)
  hydrogencarbonate + L-glutamine + 2 ATP + H2O = carbamoyl phosphate + L-glutamate + 2 ADP + phosphate + 2 H(+) [RHEA:18633]
  L-glutamine + H2O = L-glutamate + NH4(+) [RHEA:15889]
Step 1 of 1: carbamoyl-phosphate synthase (glutamine-hydrolyzing) (EC 6.3.5.5); carbamoyl-phosphate synthase (ammonia) (EC 6.3.4.16). Genes: carB (LY60_02166, A0A562J9N6)
  hydrogencarbonate + L-glutamine + 2 ATP + H2O = carbamoyl phosphate + L-glutamate + 2 ADP + phosphate + 2 H(+) [RHEA:18633]
  hydrogencarbonate + NH4(+) + 2 ATP = carbamoyl phosphate + 2 ADP + phosphate + 2 H(+) [RHEA:18029]

Sub-pathway: L-arginine from L-ornithine and carbamoyl phosphate
Step 2 of 3: argininosuccinate synthase (EC 6.3.4.5). Genes: argG (LY60_00441, A0A562JKQ0)
  L-citrulline + L-aspartate + ATP = 2-(N(omega)-L-arginino)succinate + AMP + diphosphate + H(+) [RHEA:10932]
Step 3 of 3: argininosuccinate lyase (EC 4.3.2.1). Genes: argH (LY60_02549, A0A562J766)
  2-(N(omega)-L-arginino)succinate = fumarate + L-arginine [RHEA:24020]

Not placed at a step:
Other members. Genes: argR (LY60_00731, A0A562JHG5)

Pathway: L-arginine biosynthesis (amino-acid biosynthesis) in Sedimentibacter saalensis.
